L-phenylalanine biosynthesis in Caldanaerobacter subterraneus subsp. tengcongensis MB4

Class: Amino-acid biosynthesis. Proteins placed by automatic annotation (unreviewed entries).

Sub-pathway: phenylpyruvate from prephenate
Step 1 of 1: prephenate dehydratase (EC 4.2.1.51). Genes: PheA (TTE1012, Q8RB13)
  prephenate + H(+) = 3-phenylpyruvate + CO2 + H2O [RHEA:21648]
